L-histidine biosynthesis in Bifidobacterium erythrocebi

Class: Amino-acid biosynthesis. Proteins placed by automatic annotation (unreviewed entries).

Sub-pathway: L-histidine from 5-phospho-alpha-D-ribose 1-diphosphate
Step 1 of 9: ATP phosphoribosyltransferase (EC 2.4.2.17). Genes: hisG (G1C98_0881, A0A7Y0ETI4)
  1-(5-phospho-beta-D-ribosyl)-ATP + diphosphate = 5-phospho-alpha-D-ribose 1-diphosphate + ATP [RHEA:18473]
Step 2 of 9: phosphoribosyl-ATP diphosphatase (EC 3.6.1.31). Genes: hisE (G1C98_0882, A0A7Y0EVL3)
  1-(5-phospho-beta-D-ribosyl)-ATP + H2O = 1-(5-phospho-beta-D-ribosyl)-5'-AMP + diphosphate + H(+) [RHEA:22828]
Step 3 of 9: phosphoribosyl-AMP cyclohydrolase (EC 3.5.4.19); phosphoribosyl-ATP diphosphatase (EC 3.6.1.31). Genes: hisI (G1C98_0888, A0A7Y0HVE7)
  1-(5-phospho-beta-D-ribosyl)-5'-AMP + H2O = 1-(5-phospho-beta-D-ribosyl)-5-[(5-phospho-beta-D-ribosylamino)methylideneamino]imidazole-4-carboxamide [RHEA:20049]
  1-(5-phospho-beta-D-ribosyl)-ATP + H2O = 1-(5-phospho-beta-D-ribosyl)-5'-AMP + diphosphate + H(+) [RHEA:22828]
Step 4 of 9: 1-(5-phosphoribosyl)-5-[(5-phosphoribosylamino)methylideneamino]imidazole-4-carboxamide isomerase (EC 5.3.1.16). Genes: hisA (G1C98_0520, A0A7Y0ESX1)
  1-(5-phospho-beta-D-ribosyl)-5-[(5-phospho-beta-D-ribosylamino)methylideneamino]imidazole-4-carboxamide = 5-[(5-phospho-1-deoxy-D-ribulos-1-ylimino)methylamino]-1-(5-phospho-beta-D-ribosyl)imidazole-4-carboxamide [RHEA:15469]
Step 5 of 9: imidazole glycerol-phosphate synthase (EC 4.3.2.10). Genes: hisF (G1C98_0889, A0A7Y0HV13)
  5-[(5-phospho-1-deoxy-D-ribulos-1-ylimino)methylamino]-1-(5-phospho-beta-D-ribosyl)imidazole-4-carboxamide + L-glutamine = D-erythro-1-(imidazol-4-yl)glycerol 3-phosphate + 5-amino-1-(5-phospho-beta-D-ribosyl)imidazole-4-carboxamide + L-glutamate + H(+) [RHEA:24793]
Step 5 of 9: imidazole glycerol-phosphate synthase (EC 4.3.2.10); glutaminase (EC 3.5.1.2). Genes: hisH (G1C98_0519, A0A7Y0ESU0)
  5-[(5-phospho-1-deoxy-D-ribulos-1-ylimino)methylamino]-1-(5-phospho-beta-D-ribosyl)imidazole-4-carboxamide + L-glutamine = D-erythro-1-(imidazol-4-yl)glycerol 3-phosphate + 5-amino-1-(5-phospho-beta-D-ribosyl)imidazole-4-carboxamide + L-glutamate + H(+) [RHEA:24793]
  L-glutamine + H2O = L-glutamate + NH4(+) [RHEA:15889]
Step 6 of 9: imidazoleglycerol-phosphate dehydratase (EC 4.2.1.19). Genes: hisB (G1C98_0517, A0A7Y0ESV3)
  D-erythro-1-(imidazol-4-yl)glycerol 3-phosphate = 3-(imidazol-4-yl)-2-oxopropyl phosphate + H2O [RHEA:11040]
Step 7 of 9: histidinol-phosphate transaminase (EC 2.6.1.9). Genes: hisC (G1C98_0516, A0A7Y0ESU7)
  L-histidinol phosphate + 2-oxoglutarate = 3-(imidazol-4-yl)-2-oxopropyl phosphate + L-glutamate [RHEA:23744]
Step 9 of 9: histidinol dehydrogenase (EC 1.1.1.23). Genes: hisD (G1C98_0515, A0A7Y0HVF9)
  L-histidinol + 2 NAD(+) + H2O = L-histidine + 2 NADH + 3 H(+) [RHEA:20641]
